Nucleotide metabolism > deoxynucleotides > catabolism
Quercus lobata, MapMan bin assignment (PLAZA 5.0)

Identifier: 6.3.3
Parent bin: Nucleotide metabolism > deoxynucleotides
Child terms with annotated genes: Nucleotide metabolism > deoxynucleotides > catabolism > dCMP deaminase (1); Nucleotide metabolism > deoxynucleotides > catabolism > deoxyuridine triphosphatase (DUT) (2); Nucleotide metabolism > deoxynucleotides > catabolism > deoxyguanidine triphosphatase (VEN4) (2)

Nucleotide metabolism > deoxynucleotides > catabolism > dCMP deaminase (1):
- QL10p002894

Nucleotide metabolism > deoxynucleotides > catabolism > deoxyuridine triphosphatase (DUT) (2):
LOC115974310, LOC115974319

Nucleotide metabolism > deoxynucleotides > catabolism > deoxyguanidine triphosphatase (VEN4) (2):
- QL02p076707
- QL03p061290
